Organism: Cycloclasticus zancles 78-ME, genome GCF_000442595.1 (Gammaproteobacteria); 3 of 8 orthologous groups of one pathway present.

- Rpe, Ribulose-5-phosphate 3-epimerase (COG0036; EC 5.1.3.1): CYCME_RS02075 (WP_015006805.1, 224 aa)
  D-ribulose 5-phosphate = D-xylulose 5-phosphate
- RpiA, Ribose 5-phosphate isomerase A (COG0120; EC 5.3.1.6): CYCME_RS02320 (WP_020932027.1, 218 aa)
  aldehydo-D-ribose 5-phosphate = D-ribulose 5-phosphate
- TktA, Transketolase (COG0021; EC 2.2.1.1): CYCME_RS01835 (WP_020931954.1, 667 aa)
  D-sedoheptulose 7-phosphate + D-glyceraldehyde 3-phosphate = aldehydo-D-ribose 5-phosphate + D-xylulose 5-phosphate
Not found in this genome: Zwf (COG0364), Pgl (COG0363), Gnd (COG0362), RpiB (COG0698), TalB (COG0176)

Pathway or system: Pentose phosphate pathway.
